# Propanoate metabolism - Flavobacterium endoglycinae
KEGG pathway fen00640
Organism: Flavobacterium endoglycinae (Prokaryotes > Bacteria > Bacteroidota > Flavobacterium)
Projected from a reference pathway through KEGG orthologs, so not all of it need apply to this organism.
Class: Metabolism > Carbohydrate metabolism

[Propanoyl-CoA metabolism, propanoyl-CoA => succinyl-CoA (module M00741, partly present)]
1. Propanoyl-CoA => (S)-Methylmalonyl-CoA. Reaction R01859. No gene is listed for this step.
2. (S)-Methylmalonyl-CoA <=> (R)-Methylmalonyl-CoA. (R)-Methylmalonyl-CoA <=> (S)-Methylmalonyl-CoA (R02765, EC 5.1.99.1). Catalysed by methylmalonyl-CoA/ethylmalonyl-CoA epimerase: mce (J0383_12850).
3. (R)-Methylmalonyl-CoA <=> Succinyl-CoA (R00833, EC 5.4.99.2). Catalysed by methylmalonyl-CoA mutase: scpA (J0383_15910), J0383_15915.

[Further reactions]
* Propanoyl-CoA <=> Propenoyl-CoA. Propanoyl-CoA + Oxygen <=> Propenoyl-CoA + Hydrogen peroxide (R12356, EC 1.3.3.6). Catalysed by acyl-CoA oxidase: J0383_01195.
* (Z)-But-2-ene-1,2,3-tricarboxylate <=> (2S,3R)-3-Hydroxybutane-1,2,3-tricarboxylate. (2S,3R)-3-Hydroxybutane-1,2,3-tricarboxylate <=> (Z)-But-2-ene-1,2,3-tricarboxylate + H2O (R04425, EC 4.2.1.99). Catalysed by aconitate hydratase 2 / 2-methylisocitrate dehydratase: J0383_05780; aconitate hydratase A / 2-methylisocitrate dehydratase: J0383_05775.
* (2S,3R)-3-Hydroxybutane-1,2,3-tricarboxylate <=> Succinate. (2S,3R)-3-Hydroxybutane-1,2,3-tricarboxylate <=> Pyruvate + Succinate (R00409, EC 4.1.3.30). Catalysed by isocitrate/methylisocitrate lyase: aceA (J0383_06895).
* Propanoyl-CoA <=> Propionyladenylate. Propionyladenylate + CoA <=> AMP + Propanoyl-CoA (R00926, EC 6.2.1.1). Catalysed by acetyl-CoA synthetase: acs (J0383_23035).
* Propionyladenylate <=> Propanoate. ATP + Propanoate <=> Diphosphate + Propionyladenylate (R01354, EC 6.2.1.1). Catalysed by acetyl-CoA synthetase: acs.
* Propanoyl phosphate <=> Propanoyl-CoA. Propanoyl-CoA + Orthophosphate <=> Propanoyl phosphate + CoA (R00921, EC 2.3.1.8). Catalysed by phosphate acetyltransferase: pta (J0383_01840).
* Thiamin diphosphate + 2-Oxobutanoate => 2-(alpha-Hydroxypropyl)thiamine diphosphate. 2-Oxobutanoate + Thiamin diphosphate <=> 2-(alpha-Hydroxypropyl)thiamine diphosphate + CO2 (R10996, EC 1.2.4.4). Catalysed by 2-oxoisovalerate dehydrogenase E1 component: J0383_22940.
* 2-(alpha-Hydroxypropyl)thiamine diphosphate + Enzyme N6-(lipoyl)lysine <=> Enzyme N6-(S-propyldihydrolipoyl)lysine + Thiamin diphosphate (R10997, EC 1.2.4.4). Catalysed by 2-oxoisovalerate dehydrogenase E1 component: J0383_22940.
* Enzyme N6-(dihydrolipoyl)lysine => Enzyme N6-(lipoyl)lysine. Enzyme N6-(dihydrolipoyl)lysine + NAD+ <=> Enzyme N6-(lipoyl)lysine + NADH + H+ (R07618, EC 1.8.1.4). Catalysed by dihydrolipoyl dehydrogenase: lpdA (J0383_04565), lpdA (J0383_17940), lpdA (J0383_19265).
* Propanoate <=> Propanoyl phosphate. ATP + Propanoate <=> ADP + Propanoyl phosphate (R01353, EC 2.7.2.1). Catalysed by acetate kinase: J0383_01835.
* Acetyl-CoA => Malonyl-CoA. ATP + Acetyl-CoA + HCO3- <=> ADP + Orthophosphate + Malonyl-CoA (R00742, EC 6.4.1.2). Catalysed by acetyl-CoA carboxylase, biotin carboxylase subunit: accC (J0383_12905); acetyl-CoA carboxylase carboxyl transferase subunit alpha: J0383_15760; acetyl-CoA carboxylase carboxyl transferase subunit beta: accD (J0383_08590); acetyl-CoA carboxylase biotin carboxyl carrier protein: accB (J0383_12900).
* Succinate <=> Succinyl-CoA. ATP + Succinate + CoA <=> ADP + Orthophosphate + Succinyl-CoA (R00405, EC 6.2.1.5). Catalysed by succinyl-CoA synthetase alpha subunit: sucD (J0383_23230); succinyl-CoA synthetase beta subunit: sucC (J0383_04415).
* Glycerone phosphate => Methylglyoxal. Glycerone phosphate <=> Methylglyoxal + Orthophosphate (R01016, EC 4.2.3.3). Catalysed by methylglyoxal synthase: J0383_18420.
* Methylglyoxal => Hydroxyacetone. Methylglyoxal + NADPH + H+ <=> Hydroxyacetone + NADP+ (R02528, EC 1.1.1.-). Catalysed by NADP-dependent alcohol dehydrogenase: J0383_12340.

[Compounds on the reference map, across all species]
Acetyl-CoA; Succinate; Thiamin diphosphate; Malonyl-CoA; Succinyl-CoA; beta-Alanine; Propanoyl-CoA; 2-Oxobutanoate; Glycerone phosphate; Propanoate; (S)-Lactate; 3-Oxopropanoate; (S)-Lactaldehyde; Propanal; Acrylic acid; Methylglyoxal; Propane-1,2-diol; (S)-Methylmalonyl-CoA; Propynoate; Lactoyl-CoA; Propenoyl-CoA; 3-Hydroxypropanoate; (R)-Methylmalonyl-CoA; Methylmalonate; 2-Methylcitrate; beta-Alanyl-CoA; Propanoyl phosphate; (Z)-But-2-ene-1,2,3-tricarboxylate; (2S,3R)-3-Hydroxybutane-1,2,3-tricarboxylate; Hydroxyacetone; 3-Hydroxypropionyl-CoA; Propane-1-ol; Propionyladenylate; 2-Hydroxybutanoic acid; 3-Oxopropionyl-CoA; (S)-Methylmalonate semialdehyde; Enzyme N6-(lipoyl)lysine; Enzyme N6-(dihydrolipoyl)lysine; 2-(alpha-Hydroxypropyl)thiamine diphosphate; Enzyme N6-(S-propyldihydrolipoyl)lysine; 2-Methyl-trans-aconitate

[Related pathways]
* Glycolysis / Gluconeogenesis; Citrate cycle (TCA cycle); Glycine, serine and threonine metabolism; Cysteine and methionine metabolism; Valine, leucine and isoleucine degradation; beta-Alanine metabolism; Pyruvate metabolism; C5-Branched dibasic acid metabolism; Pantothenate and CoA biosynthesis
